L-serine biosynthesis in Roseovarius litoreus

Class: Amino-acid biosynthesis. Proteins placed by automatic annotation (unreviewed entries).

Sub-pathway: L-serine from 3-phospho-D-glycerate
Step 1 of 3: phosphoglycerate dehydrogenase (EC 1.1.1.95); 2-oxoglutarate reductase (EC 1.1.1.399). Genes: SAMN05443432_109119 (A0A1M7JYF0)
  (2R)-3-phosphoglycerate + NAD(+) = 3-phosphooxypyruvate + NADH + H(+) [RHEA:12641]
  (R)-2-hydroxyglutarate + NAD(+) = 2-oxoglutarate + NADH + H(+) [RHEA:49612]
Step 2 of 3: phosphoserine transaminase (EC 2.6.1.52). Genes: SAMN05443432_109120 (A0A1M7JYA1)
  O-phospho-L-serine + 2-oxoglutarate = 3-phosphooxypyruvate + L-glutamate [RHEA:14329]
Step 3 of 3: phosphoserine phosphatase (EC 3.1.3.3). Genes: SAMN05443432_109126 (A0A1M7JYG0)
  O-phospho-L-serine + H2O = L-serine + phosphate [RHEA:21208]
  O-phospho-D-serine + H2O = D-serine + phosphate [RHEA:24873]
